Pathway: Arginine biosynthesis - Streptococcus milleri
KEGG pathway smie00220
Organism: Streptococcus milleri (Prokaryotes > Bacteria > Bacilli > Streptococcus)
The steps and any description are KEGG's general ones. This genome's genes are matched to them by orthology.
Class: Metabolism > Amino acid metabolism

[Ornithine-ammonia cycle (module M00978, partly present)]
1) Ammonia => L-Glutamine. ATP + L-Glutamate + Ammonia <=> ADP + Orthophosphate + L-Glutamine (R00253, EC 6.3.1.2). Catalysed by glutamine synthetase: glnA (NCTC11169_00191).
2) L-Glutamine => Carbamoyl phosphate. 2 ATP + L-Glutamine + HCO3- + H2O <=> 2 ADP + Orthophosphate + L-Glutamate + Carbamoyl phosphate (R00575, EC 6.3.5.5). Catalysed by carbamoyl-phosphate synthase large subunit: carB (NCTC11169_00773); carbamoyl-phosphate synthase small subunit: carA (NCTC11169_00772).
3) Carbamoyl phosphate => L-Citrulline. Carbamoyl phosphate + L-Ornithine <=> Orthophosphate + L-Citrulline (R01398, EC 2.1.3.3). Catalysed by ornithine carbamoyltransferase: arcB (NCTC11169_00517).
4) L-Citrulline => N-(L-Arginino)succinate. Reaction R01954. No gene is listed for this step.
5) N-(L-Arginino)succinate => L-Arginine. Reaction R01086. No gene is listed for this step.
6) L-Arginine => CO2 + Ammonia. Reaction R13308. No gene is listed for this step.

[Further reactions]
* L-Glutamate => N-Acetyl-L-glutamate. Acetyl-CoA + L-Glutamate <=> CoA + N-Acetyl-L-glutamate (R00259, EC 2.3.1.1). Catalysed by N-acetylglutamate synthase: ypeA (NCTC11169_01726).
* Ammonia <=> Carbamoyl phosphate. ATP + Ammonia + HCO3- <=> ADP + Carbamoyl phosphate + H2O (R00150, EC 2.7.2.2). Catalysed by carbamate kinase: arcC (NCTC11169_00518).
* L-Glutamate <=> Ammonia. L-Glutamate + NADP+ + H2O <=> 2-Oxoglutarate + Ammonia + NADPH + H+ (R00248, EC 1.4.1.4). Catalysed by glutamate dehydrogenase (NADP+): gdhA (NCTC11169_01665).
* L-Arginine <=> L-Citrulline. L-Arginine + H2O <=> L-Citrulline + Ammonia (R00552, EC 3.5.3.6). Catalysed by arginine deiminase: arcA (NCTC11169_00516).
* L-Glutamine => Ammonia. L-Glutamine + H2O <=> L-Glutamate + Ammonia (R00256, EC 6.3.5.5). Catalysed by carbamoyl-phosphate synthase large subunit: carB; carbamoyl-phosphate synthase small subunit: carA.
* 2-Oxoglutarate => L-Glutamate. L-Alanine + 2-Oxoglutarate <=> Pyruvate + L-Glutamate (R00258, EC 2.6.1.2). Catalysed by alanine-synthesizing transaminase: aspC (NCTC11169_01452).
